# Peptidoglycan biosynthesis - Intestinibacter bartlettii
KEGG pathway ibr00550
Organism: Intestinibacter bartlettii (Prokaryotes > Bacteria > Clostridia > Intestinibacter)
Derived from the reference map by orthology, which does not show that the pathway is active here.
Only part of this genome's gene assignments is listed here.
Class: Metabolism > Glycan biosynthesis and metabolism

Peptidoglycan is a macromolecule made of long aminosugar strands cross-linked by short peptides. It forms the cell wall in bacteria surrounding the cytoplasmic membrane. The glycan strands are typically comprised of repeating N-acetylglucosamine (GlcNAc) and N-acetylmuramic acid (MurNAc) disaccharides. Each MurNAc is linked to a peptide of three to five amino acid residues. Disaccharide subunits are first assembled on the cytoplasmic side of the bacterial membrane on a polyisoprenoid anchor (lipid I and II). Polymerization of disaccharide subunits by transglycosylases and cross-linking of glycan strands by transpeptidases occur on the other side of the membrane. Bacterial cell wall biosynthesis inhibitors form a major class of antibiotics.

Reactions
* UDP-N-acetyl-alpha-D-glucosamine => UDP-N-acetyl-3-(1-carboxyvinyl)-D-glucosamine. Phosphoenolpyruvate + UDP-N-acetyl-alpha-D-glucosamine <=> UDP-N-acetyl-3-(1-carboxyvinyl)-D-glucosamine + Orthophosphate (R00660, EC 2.5.1.7). Catalysed by UDP-N-acetylglucosamine 1-carboxyvinyltransferase: murA (NQ514_02090).
* UDP-N-acetyl-3-(1-carboxyvinyl)-D-glucosamine => UDP-N-acetylmuramate. UDP-N-acetylmuramate + NAD+ <=> UDP-N-acetyl-3-(1-carboxyvinyl)-D-glucosamine + NADH + H+ (R03191, EC 1.3.1.98). Catalysed by UDP-N-acetylmuramate dehydrogenase: murB (NQ514_03180).
* UDP-N-acetylmuramate => UDP-N-acetylmuramoyl-L-alanine. ATP + UDP-N-acetylmuramate + L-Alanine <=> ADP + Orthophosphate + UDP-N-acetylmuramoyl-L-alanine (R03193, EC 6.3.2.8). Catalysed by UDP-N-acetylmuramate--alanine ligase: murC (NQ514_00260).
* UDP-N-acetylmuramoyl-L-alanine => UDP-N-acetylmuramoyl-L-alanyl-D-glutamate. ATP + UDP-N-acetylmuramoyl-L-alanine + D-Glutamate <=> ADP + Orthophosphate + UDP-N-acetylmuramoyl-L-alanyl-D-glutamate (R02783, EC 6.3.2.9). Catalysed by UDP-N-acetylmuramoylalanine--D-glutamate ligase: murD (NQ514_10780).
* UDP-N-acetylmuramoyl-L-alanyl-gamma-D-glutamyl-L-lysine + D-Alanyl-D-alanine => UDPMurNAc(oyl-L-Ala-D-gamma-Glu-L-Lys-D-Ala-D-Ala). ATP + UDP-N-acetylmuramoyl-L-alanyl-gamma-D-glutamyl-L-lysine + D-Alanyl-D-alanine <=> ADP + Orthophosphate + UDPMurNAc(oyl-L-Ala-D-gamma-Glu-L-Lys-D-Ala-D-Ala) (R04573, EC 6.3.2.10). Catalysed by UDP-N-acetylmuramoyl-tripeptide--D-alanyl-D-alanine ligase: NQ514_07105.
* UDPMurNAc(oyl-L-Ala-D-gamma-Glu-L-Lys-D-Ala-D-Ala) + di-trans,poly-cis-Undecaprenyl phosphate => MurAc(oyl-L-Ala-D-gamma-Glu-L-Lys-D-Ala-D-Ala)-diphospho-undecaprenol. UDPMurNAc(oyl-L-Ala-D-gamma-Glu-L-Lys-D-Ala-D-Ala) + di-trans,poly-cis-Undecaprenyl phosphate <=> UMP + MurAc(oyl-L-Ala-D-gamma-Glu-L-Lys-D-Ala-D-Ala)-diphospho-undecaprenol (R05629, EC 2.7.8.13). Catalysed by phospho-N-acetylmuramoyl-pentapeptide-transferase: mraY (NQ514_10785).
* MurAc(oyl-L-Ala-D-gamma-Glu-L-Lys-D-Ala-D-Ala)-diphospho-undecaprenol => Undecaprenyl-diphospho-N-acetylmuramoyl-(N-acetylglucosamine)-L-alanyl-gamma-D-glutamyl-L-lysyl-D-alanyl-D-alanine. MurAc(oyl-L-Ala-D-gamma-Glu-L-Lys-D-Ala-D-Ala)-diphospho-undecaprenol + UDP-N-acetyl-alpha-D-glucosamine <=> Undecaprenyl-diphospho-N-acetylmuramoyl-(N-acetylglucosamine)-L-alanyl-gamma-D-glutamyl-L-lysyl-D-alanyl-D-alanine + UDP (R05662, EC 2.4.1.227). Catalysed by UDP-N-acetylglucosamine--N-acetylmuramyl-(pentapeptide) pyrophosphoryl-undecaprenol N-acetylglucosamine transferase: murG (NQ514_10770).
* UDP-N-acetylmuramoyl-L-alanyl-D-glutamate => UDP-N-acetylmuramoyl-L-alanyl-gamma-D-glutamyl-meso-2,6-diaminopimelate. ATP + UDP-N-acetylmuramoyl-L-alanyl-D-glutamate + meso-2,6-Diaminoheptanedioate <=> ADP + Orthophosphate + UDP-N-acetylmuramoyl-L-alanyl-gamma-D-glutamyl-meso-2,6-diaminopimelate (R02788, EC 6.3.2.13). Catalysed by UDP-N-acetylmuramoyl-L-alanyl-D-glutamate--2,6-diaminopimelate ligase: NQ514_09455, NQ514_10875.
* UDP-N-acetylmuramoyl-L-alanyl-gamma-D-glutamyl-meso-2,6-diaminopimelate + D-Alanyl-D-alanine => UDP-N-acetylmuramoyl-L-alanyl-D-glutamyl-6-carboxy-L-lysyl-D-alanyl-D-alanine. ATP + UDP-N-acetylmuramoyl-L-alanyl-gamma-D-glutamyl-meso-2,6-diaminopimelate + D-Alanyl-D-alanine <=> ADP + Orthophosphate + UDP-N-acetylmuramoyl-L-alanyl-D-glutamyl-6-carboxy-L-lysyl-D-alanyl-D-alanine (R04617, EC 6.3.2.10). Catalysed by UDP-N-acetylmuramoyl-tripeptide--D-alanyl-D-alanine ligase: NQ514_07105.
* UDP-N-acetylmuramoyl-L-alanyl-D-glutamyl-6-carboxy-L-lysyl-D-alanyl-D-alanine + di-trans,poly-cis-Undecaprenyl phosphate => Undecaprenyl-diphospho-N-acetylmuramoyl-L-alanyl-D-glutamyl-meso-2,6-diaminopimeloyl-D-alanyl-D-alanine. UDP-N-acetylmuramoyl-L-alanyl-D-glutamyl-6-carboxy-L-lysyl-D-alanyl-D-alanine + di-trans,poly-cis-Undecaprenyl phosphate <=> UMP + Undecaprenyl-diphospho-N-acetylmuramoyl-L-alanyl-D-glutamyl-meso-2,6-diaminopimeloyl-D-alanyl-D-alanine (R05630, EC 2.7.8.13). Catalysed by phospho-N-acetylmuramoyl-pentapeptide-transferase: mraY.
* Undecaprenyl-diphospho-N-acetylmuramoyl-L-alanyl-D-glutamyl-meso-2,6-diaminopimeloyl-D-alanyl-D-alanine => Undecaprenyl-diphospho-N-acetylmuramoyl-(N-acetylglucosamine)-L-alanyl-D-glutamyl-meso-2,6-diaminopimeloyl-D-alanyl-D-alanine. Undecaprenyl-diphospho-N-acetylmuramoyl-L-alanyl-D-glutamyl-meso-2,6-diaminopimeloyl-D-alanyl-D-alanine + UDP-N-acetyl-alpha-D-glucosamine <=> Undecaprenyl-diphospho-N-acetylmuramoyl-(N-acetylglucosamine)-L-alanyl-D-glutamyl-meso-2,6-diaminopimeloyl-D-alanyl-D-alanine + UDP (R05032, EC 2.4.1.227). Catalysed by UDP-N-acetylglucosamine--N-acetylmuramyl-(pentapeptide) pyrophosphoryl-undecaprenol N-acetylglucosamine transferase: murG.
* UDP-N-acetyl-3-(1-carboxyvinyl)-D-glucosamine => UDP-N-acetylmuramate. UDP-N-acetylmuramate + NADP+ <=> UDP-N-acetyl-3-(1-carboxyvinyl)-D-glucosamine + NADPH + H+ (R03192, EC 1.3.1.98). Catalysed by UDP-N-acetylmuramate dehydrogenase: murB.
* D-Alanine <=> D-Alanyl-D-alanine. ATP + 2 D-Alanine <=> ADP + Orthophosphate + D-Alanyl-D-alanine (R01150, EC 6.3.2.4). Catalysed by D-alanine-D-alanine ligase: NQ514_07115.
* trans,trans-Farnesyl diphosphate => di-trans,poly-cis-Undecaprenyl diphosphate. trans,trans-Farnesyl diphosphate + 8 Isopentenyl diphosphate <=> di-trans,poly-cis-Undecaprenyl diphosphate + 8 Diphosphate (R06447, EC 2.5.1.31). Catalysed by undecaprenyl diphosphate synthase: NQ514_09615.
* di-trans,poly-cis-Undecaprenyl diphosphate => di-trans,poly-cis-Undecaprenyl phosphate. di-trans,poly-cis-Undecaprenyl diphosphate + H2O <=> di-trans,poly-cis-Undecaprenyl phosphate + Orthophosphate (R05627, EC 3.6.1.27). Catalysed by undecaprenyl-diphosphatase: NQ514_02795.

Other genes on the map
* ftsW (NQ514_10775): putative lipid II flippase FtsW [K03588; EC 2.4.99.28]
* NQ514_12920: transglycosylase domain-containing protein [K05366; EC 2.4.99.28, 3.4.16.4]
* NQ514_05820: penicillin-binding transpeptidase domain-containing protein [K05515; EC 3.4.16.4]
* NQ514_06405: penicillin-binding protein 2 [K05515; EC 3.4.16.4]
* NQ514_05840: rod shape-determining protein RodA [K05837; EC 2.4.99.28]
* NQ514_06685: D-alanyl-D-alanine carboxypeptidase [K07258; EC 3.4.16.4]
* NQ514_10585: D-alanyl-D-alanine carboxypeptidase [K07258; EC 3.4.16.4]
* NQ514_10605: M15 family metallopeptidase [K07260; EC 3.4.17.14]
* NQ514_10790: penicillin-binding transpeptidase domain-containing protein [K08384]
